DNA replication in Oceanisphaera psychrotolerans

Class: Genetic information processing. Proteins placed by automatic annotation (unreviewed entries).

Member: ribonucleoside-diphosphate reductase (EC 1.17.4.1). Genes: BFR47_16655 (A0A1J4QAY6)
  a 2'-deoxyribonucleoside 5'-diphosphate + [thioredoxin]-disulfide + H2O = a ribonucleoside 5'-diphosphate + [thioredoxin]-dithiol [RHEA:23252]
Other members. Genes: BFR47_16660 (A0A1J4QDH0)
